Coenzyme metabolism > pyridoxalphosphate biosynthesis > salvage biosynthetic pathway
Capsicum annuum, MapMan bin assignment (PLAZA 5.0)

Identifier: 7.7.2
Parent bin: Coenzyme metabolism > pyridoxalphosphate biosynthesis
Child terms with annotated genes: Coenzyme metabolism > pyridoxalphosphate biosynthesis > salvage biosynthetic pathway > pyridoxal kinase (SNO1/SOS4) (1)

Coenzyme metabolism > pyridoxalphosphate biosynthesis > salvage biosynthetic pathway > pyridoxal kinase (SNO1/SOS4) (1):
- CAN.G625.83
